A KEGG organism pathway
Organism: Sphingomonas naphthae (Prokaryotes > Bacteria > Alphaproteobacteria > Sphingomonas)
Projected from a reference pathway through KEGG orthologs, so not all of it need apply to this organism.

Reactions:
2,5-Dioxopentanoate => 2-Oxoglutarate. 2,5-Dioxopentanoate + NADP+ + H2O <=> 2-Oxoglutarate + NADPH + H+ (R00264, EC 1.2.1.26). Catalysed by 2,5-dioxopentanoate dehydrogenase: PQ455_05785.
D-Arginine => 5-Guanidino-2-oxopentanoate. D-Arginine + Acceptor + H2O <=> 5-Guanidino-2-oxopentanoate + Ammonia + Reduced acceptor (R11018, EC 1.4.99.6). Catalysed by D-arginine dehydrogenase: PQ455_10880.
L-Arginine <=> D-Arginine (R00567, EC 5.1.1.10). Catalysed by amino-acid racemase: PQ455_11425, PQ455_20660.
L-Alanine <=> D-Alanine (R00401, EC 5.1.1.1). Catalysed by alanine racemase: alr (PQ455_18015).
D-Alanine => D-Alanyl-D-alanine. ATP + 2 D-Alanine <=> ADP + Orthophosphate + D-Alanyl-D-alanine (R01150, EC 6.3.2.4). Catalysed by D-alanine-D-alanine ligase: PQ455_01915.
L-Glutamine <=> D-Glutamine (R00579, EC 5.1.1.10). Catalysed by amino-acid racemase: PQ455_11425, PQ455_20660.
D-Glutamine => D-Glutamate. D-Glutamine + H2O <=> D-Glutamate + Ammonia (R01579, EC 3.5.1.2). Catalysed by glutaminase: PQ455_03855; phosphoribosylformylglycinamidine synthase subunit PurQ / glutaminase: purQ (PQ455_03090).
D-Glutamate => UDP-N-acetylmuramoyl-L-alanyl-D-glutamate. ATP + UDP-N-acetylmuramoyl-L-alanine + D-Glutamate <=> ADP + Orthophosphate + UDP-N-acetylmuramoyl-L-alanyl-D-glutamate (R02783, EC 6.3.2.9). Catalysed by UDP-N-acetylmuramoylalanine--D-glutamate ligase: murD (PQ455_01945).
N-Acetyl-D-glutamate <=> N-Acetyl-L-glutamate (R13097, EC 5.1.1.25). Catalysed by L-Ala-D/L-Glu epimerase / N-acetyl-D-glutamate racemase: PQ455_09060.
L-Glutamate <=> D-Glutamate (R00260, EC 5.1.1.3). Catalysed by glutamate racemase: murI (PQ455_04950).
L-Serine <=> D-Serine (R00589, EC 5.1.1.10). Catalysed by amino-acid racemase: PQ455_11425, PQ455_20660.
L-Ornithine <=> D-Ornithine (R00672, EC 5.1.1.10). Catalysed by amino-acid racemase: PQ455_11425, PQ455_20660.
D-Phenylalanine => Phenylpyruvate. D-Phenylalanine + H2O + Quinone <=> Phenylpyruvate + Ammonia + Hydroquinone (R01374, EC 1.4.5.1). Catalysed by D-amino-acid dehydrogenase: PQ455_18010.
L-Cysteine <=> D-Cysteine (R00903, EC 5.1.1.10). Catalysed by amino-acid racemase: PQ455_11425, PQ455_20660.
LL-2,6-Diaminoheptanedioate <=> meso-2,6-Diaminoheptanedioate (R02735, EC 5.1.1.7). Catalysed by diaminopimelate epimerase: dapF (PQ455_03595).
meso-2,6-Diaminoheptanedioate => L-Lysine. meso-2,6-Diaminoheptanedioate <=> L-Lysine + CO2 (R00451, EC 4.1.1.20). Catalysed by diaminopimelate decarboxylase: lysA (PQ455_00535).
L-Lysine <=> D-Lysine (R00460, EC 5.1.1.10). Catalysed by amino-acid racemase: PQ455_11425, PQ455_20660.

The pathway described above: D-Amino acid metabolism - Sphingomonas naphthae
KEGG pathway snap00470
Class: Metabolism > Metabolism of other amino acids
